Organism: Brassica napus. Proteins placed by automatic annotation (unreviewed entries).

Sub-pathway: (R)-mevalonate from acetyl-CoA
Step 2 of 3: hydroxymethylglutaryl-CoA synthase (EC 2.3.3.10). Genes: BnaC09g23740D (GSBRNA2T00071250001, A0A078FJU0), BnaA02g21580D (GSBRNA2T00087438001, A0A078IDI0), BnaCnng45000D (GSBRNA2T00042765001, A0A078JEF1)
  acetoacetyl-CoA + acetyl-CoA + H2O = (3S)-3-hydroxy-3-methylglutaryl-CoA + CoA + H(+) [RHEA:10188]
Step 3 of 3: hydroxymethylglutaryl-CoA reductase (NADPH) (EC 1.1.1.34). Genes: BnaC02g24100D (GSBRNA2T00012459001, A0A078G4Q3), BnaA07g02540D (GSBRNA2T00026530001, A0A078GG62), BnaC07g06390D (GSBRNA2T00096151001, A0A078IJX8)
  (R)-mevalonate + 2 NADP(+) + CoA = (3S)-3-hydroxy-3-methylglutaryl-CoA + 2 NADPH + 2 H(+) [RHEA:15989]

Not placed at a step:
Other members. Genes: BnaC03g36090D (GSBRNA2T00125114001, A0A078F4E7), BnaC02g20210D (GSBRNA2T00031016001, A0A078F8Z8), BnaC03g57530D (GSBRNA2T00050089001, A0A078FBQ7), BnaC06g30930D (GSBRNA2T00049783001, A0A078FEG6), BnaC03g57770D (GSBRNA2T00050057001, A0A078FEU8), BnaC06g31700D (GSBRNA2T00049674001, A0A078FF56), BnaA09g24970D (GSBRNA2T00061374001, A0A078FH56), BnaC09g38610D (GSBRNA2T00078468001, A0A078FHP4), BnaC03g21100D (GSBRNA2T00079172001, A0A078FJ65), BnaC07g13230D (GSBRNA2T00061793001, A0A078FK37), BnaC07g11920D (GSBRNA2T00012639001, A0A078G1Z9), BnaC07g12020D (GSBRNA2T00012659001, A0A078G206), BnaC09g30170D (GSBRNA2T00010130001, A0A078G5H9), BnaC06g05890D (GSBRNA2T00033576001, A0A078GHX7), BnaC06g26480D (GSBRNA2T00041537001, A0A078GQQ3), BnaC06g02670D (GSBRNA2T00039039001, A0A078GRN7), BnaC05g13170D (GSBRNA2T00068893001, A0A078HTC0), BnaA08g03520D (GSBRNA2T00073793001, A0A078HVK0), BnaC04g06160D (GSBRNA2T00080609001, A0A078I441), BnaC04g21570D (GSBRNA2T00077569001, A0A078I4A8), BnaCnng13650D (GSBRNA2T00082499001, A0A078I4D4), BnaC02g46400D (GSBRNA2T00010409001, A0A078ITY8), BnaCnng27810D (GSBRNA2T00014926001, A0A078IXP4), BnaC02g46820D (GSBRNA2T00020383001, A0A078J190), BnaC05g49150D (GSBRNA2T00045321001, A0A078JHL2), BnaC08g46510D (GSBRNA2T00051239001, A0A078JJR3), BnaCnng59800D (GSBRNA2T00076033001, A0A078JPA7)

Pathway: (R)-mevalonate biosynthesis (metabolic intermediate biosynthesis) in Brassica napus.
